IMP biosynthesis via salvage pathway in Arthrobacter alpinus

Class: Purine metabolism. Proteins placed by automatic annotation (unreviewed entries).

Sub-pathway: IMP from hypoxanthine
Step 1 of 1: hypoxanthine phosphoribosyltransferase (EC 2.4.2.8). Genes: AOC05_16265 (A0A0M4RRL9)
  IMP + diphosphate = hypoxanthine + 5-phospho-alpha-D-ribose 1-diphosphate [RHEA:17973]
  GMP + diphosphate = guanine + 5-phospho-alpha-D-ribose 1-diphosphate [RHEA:25424]
